seleno-amino acid detoxification and volatilization III

Organism: Ricinus communis
Source: CastorbeanCyc enzyme list, placed on PMN pathways by enzyme name (computationally predicted pathway/genome database)

Reactions in order:
1. L-selenocysteine + S-adenosyl-L-methionine => Se-methyl-L-selenocysteine + S-adenosyl-L-homocysteine + H+ (EC 2.1.1.280; RXN-11061)
   enzyme: selenocysteine methyltransferase, encoded by 29703.T000017, 27524.T000011
2. Se-methyl-L-selenocysteine + H2O => methaneselenol + pyruvate + ammonium (EC 4.4.1.11; RXN-11063)
   no enzyme is linked to this step in the database

Genes (2): 29703.T000017, 27524.T000011

Identifier: PWY-6933
Synonyms: Se volatilization III; Se-amino acid detoxification and volatilization III; selenium volatilization III; seleno-compound volatilization III; dimethyldiselenide biosynthesis; DMeDSe biosynthesis; DMDSe biosynthesis
Pathway class: Seleno-Amino Acid Detoxification
Linked pathways: L-selenocysteine -> seleno-amino acid biosynthesis (plants)
Evidence in the reference record: computational

Summary (from the reference record of this pathway):
General Background Selenium is an essential micronutrient for animals and humans but has not yet been proven to be an essential micronutrient for land plants [PMID 11683552, 16307305]. There is evidence, however, of Chlamydomonas proteins that contains a selenocysteine residue suggesting that algal species might also require Se0 [PMID 17105189, 12110581]. The health requirement of Se0 for humans and animals can be met by crops and forage plants that contain selenocompounds. Helianthus annuus among the oilseed crops was shown to be a good source for this micronutrient [PMID 15012198]. In addition, there is evidence that certain seleno-compounds, including selenomethylselenocysteine, have anti-carcinogenic properties [PMID 21213327, 14748935]. Despite its importance as a micronutrient, higher concentrations of Se0 are toxic to humans, other animals, and plants largely because transporters and enzymes involved in sulfur and sulfo-compound metabolism can often erroneously substitute Se0 for sulfur and can misincorporate seleno-amino acids into proteins [PMID 21913064, 12753978, 16661781]. In general, plants take up both selenate and selenite from soil. A series of reduction steps converts selenate to selenide / hydrogen selenide and this is assimilated into the seleno-amino acids selenocysteine and selenomethionine [PMID 19309459]. In Se accumulator plants, these seleno-amino acids may be modified to create organic seleno-compounds for storage. Seasonal weeds like Silene gallica and Avena sterilis ludoviciana along with perennial weeds like Cirsium arvense employ this strategy and accumulate high amounts of Se0 [PMID 19800657]. Se accumulation can help to protect plants against attacks by prairie dogs, insects, and fungi (see refs in [PMID 21628258]). Other plants, like Arabidopsis thaliana col generate seleno-compounds as well, but rather than storing them, they transform them into less toxic volatile compounds such as dimethyl diselenide (DMDSe) that can then be released from the plants [PMID 10759525]. This process is also called phytovolatilization [PMID 19656903]. While these strategies directly benefit the plants that employ them, they can also be put to use for the phytoremediation of seleniferous soils that contain dangerously high amounts of Se0. Numerous insights into endogenous seleno-compound metabolism in plants have been gained through efforts to engineer plants that show improved selenium phytoremediation abilities [PMID 15005814, 19800657, 19893365, 17445958, 10759525]. About this pathway To reduce the risk of misincorporating selenocysteine into proteins, this compound can be methylated to form the non-coding seleno-amino acid selenomethylselenocysteine. Some Se hyperaccumulating plants may contain very high levels of this compound. In addition Se-non-accumulators and accumulators may also further metabolize selenomethylselenocysteine to produce the volatile dimethyl diselenide. For example, this compound, and not dimethyl selenide appears to be the only seleno-volatile compound produced by the hyperaccumulator Astragalus bisulcatus whereas both are made by Brassica juncea [PMID 14671009]. The exact steps involved in this pathway have not been elucidated. It is possible that a series of reactions involving first a selenium methylselenocysteine selenoxide intermediate and then a methaneseleniol intermediate are required, similar to the enzymatic steps observed for dimethyldisulfide biosynthesis [PMID 16307305]. It is also possible that some of the selenocysteine can be shunted toward dimethyl selenide production if enzymes such as the bacterial thiopurine methyltransferase are found to occur in plants [PMID 12003960, 16307305]. Selenocysteine may also be used to form L-γ-glutamyl-Se-methylselenocysteine as this compound has been seen to accumulate in Arabidopsis over-expressing a selenocysteine methyltransferase enzyme and natively, in the hyperaccumulator Astragalus bisulcatus [PMID 5370015, 16307305].
